A KEGG organism pathway
Organism: Pseudocoprococcus catus (Prokaryotes > Bacteria > Clostridia > Pseudocoprococcus)
Derived from the reference map by orthology, which does not show that the pathway is active here.

## Reaction sequence 1
1) Pyruvate => (S)-2-Acetolactate. (S)-2-Acetolactate + CO2 <=> 2 Pyruvate (R00226, EC 2.2.1.6). Catalysed by acetolactate synthase I/II/III large subunit: CC1_05440, CC1_34250; acetolactate synthase I/III small subunit: CC1_05450, CC1_34190.
2) (S)-2-Acetolactate <=> 3-Hydroxy-3-methyl-2-oxobutanoic acid (R05071, EC 1.1.1.86). Catalysed by ketol-acid reductoisomerase: CC1_34200.
3) 3-Hydroxy-3-methyl-2-oxobutanoic acid <=> (R)-2,3-Dihydroxy-3-methylbutanoate. (R)-2,3-Dihydroxy-3-methylbutanoate + NADP+ <=> 3-Hydroxy-3-methyl-2-oxobutanoic acid + NADPH + H+ (R04440, EC 1.1.1.86). Catalysed by ketol-acid reductoisomerase: CC1_34200.
  Alternative to steps 2-3: (S)-2-Acetolactate => (R)-2,3-Dihydroxy-3-methylbutanoate. (R)-2,3-Dihydroxy-3-methylbutanoate + NADP+ <=> (S)-2-Acetolactate + NADPH + H+ (R04439, EC 1.1.1.86). Catalysed by ketol-acid reductoisomerase: CC1_34200.
4) (R)-2,3-Dihydroxy-3-methylbutanoate => 3-Methyl-2-oxobutanoic acid. (R)-2,3-Dihydroxy-3-methylbutanoate <=> 3-Methyl-2-oxobutanoic acid + H2O (R04441, EC 4.2.1.9). Catalysed by dihydroxy-acid dehydratase: CC1_34240.
5) 3-Methyl-2-oxobutanoic acid => L-Valine. L-Valine + 2-Oxoglutarate <=> 3-Methyl-2-oxobutanoic acid + L-Glutamate (R01214, EC 2.6.1.42). Catalysed by branched-chain amino acid aminotransferase: CC1_24940.
6) New starting compound: 2-Oxobutanoate => (S)-2-Aceto-2-hydroxybutanoate. Pyruvate + 2-Oxobutanoate <=> (S)-2-Aceto-2-hydroxybutanoate + CO2 (R08648, EC 2.2.1.6). Catalysed by acetolactate synthase I/II/III large subunit: CC1_05440, CC1_34250; acetolactate synthase I/III small subunit: CC1_05450, CC1_34190.
7) (S)-2-Aceto-2-hydroxybutanoate <=> (R)-3-Hydroxy-3-methyl-2-oxopentanoate (R05069, EC 1.1.1.86). Catalysed by ketol-acid reductoisomerase: CC1_34200.
8) (R)-3-Hydroxy-3-methyl-2-oxopentanoate <=> (R)-2,3-Dihydroxy-3-methylpentanoate. (R)-2,3-Dihydroxy-3-methylpentanoate + NADP+ <=> (R)-3-Hydroxy-3-methyl-2-oxopentanoate + NADPH + H+ (R05068, EC 1.1.1.86). Catalysed by ketol-acid reductoisomerase: CC1_34200.
9) (R)-2,3-Dihydroxy-3-methylpentanoate => (S)-3-Methyl-2-oxopentanoic acid. (R)-2,3-Dihydroxy-3-methylpentanoate <=> (S)-3-Methyl-2-oxopentanoic acid + H2O (R05070, EC 4.2.1.9). Catalysed by dihydroxy-acid dehydratase: CC1_34240.
10) (S)-3-Methyl-2-oxopentanoic acid => L-Isoleucine. L-Isoleucine + 2-Oxoglutarate <=> (S)-3-Methyl-2-oxopentanoic acid + L-Glutamate (R02199, EC 2.6.1.42). Catalysed by branched-chain amino acid aminotransferase: CC1_24940.

## Reaction sequence 2
1) 3-Methyl-2-oxobutanoic acid + Acetyl-CoA => alpha-Isopropylmalate. alpha-Isopropylmalate + CoA <=> Acetyl-CoA + 3-Methyl-2-oxobutanoic acid + H2O (R01213, EC 2.3.3.13). Catalysed by 2-isopropylmalate synthase: CC1_32490.
2) alpha-Isopropylmalate <=> (2R,3S)-3-Isopropylmalate. alpha-Isopropylmalate <=> 2-Isopropylmaleate + H2O (R03968, EC 4.2.1.33). Catalysed by 3-isopropylmalate/(R)-2-methylmalate dehydratase large subunit: CC1_20220, CC1_20240; 3-isopropylmalate/(R)-2-methylmalate dehydratase small subunit: CC1_20230, CC1_20250. Then: (2R,3S)-3-Isopropylmalate <=> 2-Isopropylmaleate + H2O (R04001, EC 4.2.1.33). Catalysed by 3-isopropylmalate/(R)-2-methylmalate dehydratase large subunit: CC1_20220, CC1_20240; 3-isopropylmalate/(R)-2-methylmalate dehydratase small subunit: CC1_20230, CC1_20250.
3) (2R,3S)-3-Isopropylmalate => 4-Methyl-2-oxopentanoate. (2R,3S)-3-Isopropylmalate + NAD+ <=> (2S)-2-Isopropyl-3-oxosuccinate + NADH + H+ (R04426, EC 1.1.1.85). Catalysed by 3-isopropylmalate dehydrogenase: CC1_34230. Then: 4-Methyl-2-oxopentanoate + CO2 <=> (2S)-2-Isopropyl-3-oxosuccinate (R01652). Non-enzymatic.

## Reaction sequence 3 (genes listed for only part of it)
1) Pyruvate => (R)-2-Methylmalate. Reaction R07399. No gene is listed for this step.
2) (R)-2-Methylmalate => 2-Methylmaleate. (R)-2-Methylmalate <=> 2-Methylmaleate + H2O (R03896, EC 4.2.1.35). Catalysed by 3-isopropylmalate/(R)-2-methylmalate dehydratase large subunit: CC1_20220, CC1_20240; 3-isopropylmalate/(R)-2-methylmalate dehydratase small subunit: CC1_20230, CC1_20250.
3) 2-Methylmaleate => D-erythro-3-Methylmalate. 2-Methylmaleate + H2O <=> D-erythro-3-Methylmalate (R03898, EC 4.2.1.35). Catalysed by 3-isopropylmalate/(R)-2-methylmalate dehydratase large subunit: CC1_20220, CC1_20240; 3-isopropylmalate/(R)-2-methylmalate dehydratase small subunit: CC1_20230, CC1_20250.
4) D-erythro-3-Methylmalate => 2-Oxobutanoate. 2-Oxobutanoate + CO2 + NADH + H+ <=> D-erythro-3-Methylmalate + NAD+ (R00994, EC 1.1.1.85). Catalysed by 3-isopropylmalate dehydrogenase: CC1_34230.

## Further reactions
  L-Threonine => 2-Oxobutanoate. L-Threonine <=> 2-Oxobutanoate + Ammonia (R00996, EC 4.3.1.19). Catalysed by threonine dehydratase: CC1_11270.
  L-Leucine <=> 4-Methyl-2-oxopentanoate. L-Leucine + 2-Oxoglutarate <=> 4-Methyl-2-oxopentanoate + L-Glutamate (R01090, EC 2.6.1.42). Catalysed by branched-chain amino acid aminotransferase: CC1_24940.

Name of this pathway: Valine, leucine and isoleucine biosynthesis - Pseudocoprococcus catus
KEGG pathway cct00290
Class: Metabolism > Amino acid metabolism

## Modules complete in this genome
  Valine/isoleucine biosynthesis, pyruvate => valine / 2-oxobutanoate => isoleucine (M00019)
  Isoleucine biosynthesis, threonine => 2-oxobutanoate => isoleucine (M00570)
  Leucine biosynthesis, 2-oxoisovalerate => 2-oxoisocaproate (M00432)
